Gene set: S1FA-LIKE
Species: Glycine max
Database: PlantGSEA
Description: S1Fa-like Transcription Factor Gene Family

Genes (4):
- Glyma10g05790
- Glyma19g36350
- Glyma03g33640
- Glyma13g20160
